CTP biosynthesis via de novo pathway in Vibrio qinghaiensis

Class: Pyrimidine metabolism. Proteins placed by automatic annotation (unreviewed entries).

Sub-pathway: UDP from UMP (UMPK route)
Step 1 of 1: UMP kinase (EC 2.7.4.22). Genes: pyrH (CCZ37_09900, A0A223MZA5)
  UMP + ATP = UDP + ADP [RHEA:24400]

Sub-pathway: CTP from UDP
Step 2 of 2: CTP synthase (glutamine hydrolyzing) (EC 6.3.4.2). Genes: pyrG (CCZ37_10730, A0A223MZR0)
  UTP + L-glutamine + ATP + H2O = CTP + L-glutamate + ADP + phosphate + 2 H(+) [RHEA:26426]
  L-glutamine + H2O = L-glutamate + NH4(+) [RHEA:15889]
  UTP + NH4(+) + ATP = CTP + ADP + phosphate + 2 H(+) [RHEA:16597]
